Glutathione biosynthesis in Pseudoalteromonas porphyrae

Class: Sulfur metabolism. Proteins placed by automatic annotation (unreviewed entries).

Sub-pathway: glutathione from L-cysteine and L-glutamate
Step 1 of 2: glutamate--cysteine ligase (EC 6.3.2.2). Genes: gshA (ADS77_05555, A0A0N0M120)
  L-cysteine + L-glutamate + ATP = gamma-L-glutamyl-L-cysteine + ADP + phosphate + H(+) [RHEA:13285]
Step 2 of 2: glutathione synthase (EC 6.3.2.3). Genes: gshB (ADS77_11540, A0A0N1EK85)
  gamma-L-glutamyl-L-cysteine + glycine + ATP = glutathione + ADP + phosphate + H(+) [RHEA:13557]
